MapMan bin: Protein biosynthesis > ribosome biogenesis > small ribosomal subunit (SSU) > SSU processome > pre-40S ribosomal subunit nuclear assembly > assembly factor (UTP7)
Species: Dioscorea dumetorum
Database: MapMan bin assignment (PLAZA 5.0)
Identifier: 17.1.3.2.1.10
Parent bin: Protein biosynthesis > ribosome biogenesis > small ribosomal subunit (SSU) > SSU processome > pre-40S ribosomal subunit nuclear assembly

Genes assigned to this bin (1):
- DDU049G0351
